Thiamine diphosphate biosynthesis in Candidatus Nitrosocosmicus franklandianus

Class: Cofactor biosynthesis. Proteins placed by automatic annotation (unreviewed entries).

Sub-pathway: thiamine diphosphate from thiamine phosphate
Step 1 of 1: thiamine-phosphate kinase (EC 2.7.4.16). Genes: thiL (NFRAN_1447, A0A484I7P3)
  thiamine phosphate + ATP = thiamine diphosphate + ADP [RHEA:15913]

Not placed at a step:
Member: sulfide-dependent adenosine diphosphate thiazole synthase (EC 2.4.2.59). Genes: thi (NFRAN_0414, A0A484I4Z2)
  hydrogen sulfide + glycine + NAD(+) = ADP-5-ethyl-4-methylthiazole-2-carboxylate + nicotinamide + 3 H2O + H(+) [RHEA:55704]
